A KEGG organism pathway
Organism: Enterocloster clostridioformis (Prokaryotes > Bacteria > Clostridia > Enterocloster)
Projected from a reference pathway through KEGG orthologs, so not all of it need apply to this organism.
Only part of this genome's gene assignments is listed here.

[Reactions]
  beta-D-Glucuronoside => D-Glucuronate. H2O + beta-D-Glucuronoside <=> D-Glucuronate + Alcohol (R01478, EC 3.2.1.31). Catalysed by beta-glucuronidase: uidA (QMP25_14285), uidA (QMP25_36860).
  L-Ascorbate 6-phosphate => 3-Dehydro-L-gulonate 6-phosphate. L-Ascorbate 6-phosphate + H2O <=> 3-Dehydro-L-gulonate 6-phosphate (R07677, EC 3.1.1.-). Catalysed by L-ascorbate 6-phosphate lactonase: ulaG (QMP25_40900).
  D-Glucuronolactone <=> D-Glucarate. D-Glucuronolactone + NAD+ + 2 H2O <=> D-Glucarate + NADH + H+ (R02957, EC 1.2.1.3). Catalysed by aldehyde dehydrogenase (NAD+): QMP25_18300.
  2,5-Dioxopentanoate <=> 2-Oxoglutarate. 2,5-Dioxopentanoate + NADP+ + H2O <=> 2-Oxoglutarate + NADPH + H+ (R00264, EC 1.2.1.3). Catalysed by aldehyde dehydrogenase (NAD+): QMP25_18300.
  3-Dehydro-L-gulonate <=> (4R,5S)-4,5,6-Trihydroxy-2,3-dioxohexanoate. 3-Dehydro-L-gulonate + NAD+ <=> (4R,5S)-4,5,6-Trihydroxy-2,3-dioxohexanoate + NADH + H+ (R02637, EC 1.1.1.130). Catalysed by 3-dehydro-L-gulonate 2-dehydrogenase: yiaK (QMP25_13810), yiaK (QMP25_32135).
  3-Dehydro-L-gulonate <=> (4R,5S)-4,5,6-Trihydroxy-2,3-dioxohexanoate. 3-Dehydro-L-gulonate + NADP+ <=> (4R,5S)-4,5,6-Trihydroxy-2,3-dioxohexanoate + NADPH + H+ (R02639, EC 1.1.1.130). Catalysed by 3-dehydro-L-gulonate 2-dehydrogenase: yiaK.
  D-Galactarate <=> 5-Dehydro-4-deoxy-D-glucarate. D-Galactarate <=> 5-Dehydro-4-deoxy-D-glucarate + H2O (R05608, EC 4.2.1.42). Catalysed by galactarate dehydratase: garD (QMP25_08745).

Name of this pathway: Ascorbate and aldarate metabolism - Enterocloster clostridioformis
KEGG pathway eclf00053
Class: Metabolism > Carbohydrate metabolism
